L-lysine degradation via saccharopine pathway in Drosophila guanche

Class: Amino-acid degradation. Proteins placed by automatic annotation (unreviewed entries).

Sub-pathway: glutaryl-CoA from L-lysine
Step 1 of 6: saccharopine dehydrogenase (NADP(+), L-lysine-forming) (EC 1.5.1.8); saccharopine dehydrogenase (NAD(+), L-glutamate-forming) (EC 1.5.1.9). Genes: DGUA_6G012520 (A0A3B0K7Y5)
  L-saccharopine + NADP(+) + H2O = L-lysine + 2-oxoglutarate + NADPH + H(+) [RHEA:19373]
  L-saccharopine + NAD(+) + H2O = (S)-2-amino-6-oxohexanoate + L-glutamate + NADH + H(+) [RHEA:24520]

Not placed at a step:
Other members. Genes: DGUA_6G016304 (A0A3B0KDS3)
